# Arrb1
Organism: Rattus norvegicus (translated from human by orthology)
Identifier: P29066
Protein name: Beta-arrestin-1

Regulation collected from pathway and interaction resources:
- Phosphorylation at Tyr54 by Src [KEA, PhosphoSite, SIGNOR, phosphoELM; PMID 17456469, 17456551]
- Phosphorylation at Ser412 by Mapk1 [HPRD, KEA, PhosphoSite, REACH, SIGNOR, Sparser, phosphoELM; PMID 17322306, 18767875, 19413330, 19651622, 20068231, 10347142, 9388255, 15456867, 19153083]; Mapk3 [HPRD, KEA, PhosphoSite, REACH, SIGNOR, Sparser, phosphoELM; PMID 17322306, 18767875, 19413330, 19651622, 20068231, 10347142, 9388255, 15456867, 19153083]; Grk5 [REACH, dbPTM; PMID 21799898, 19413330, 19661922]